Organism: Sorghum bicolor
Source: MapMan bin assignment (PLAZA 5.0)

Ammonium transporter (2):
- LOC8075921 (ammonium transporter 1 member 1)
- LOC8072485 (ammonium transporter 1 member 2)

Ammonium transporter (5):
- LOC8057749 (ammonium transporter 2 member 2)
- LOC8061048 (ammonium transporter 3 member 3)
- LOC8062391 (ammonium transporter 3 member 1)
- LOC8072566 (ammonium transporter 2 member 1)
- LOC8086248 (putative ammonium transporter 4 member 1)

MapMan bin: Solute transport > channels > AMT family
Identifier: 24.3.4
Parent bin: Solute transport > channels
Child terms with annotated genes: Solute transport > channels > AMT family > ammonium transporter (AMT1) (2); Solute transport > channels > AMT family > ammonium transporter (AMT2/3) (5)
